# Nutrient uptake > sulfur assimilation > sulfite detoxification

Organism: Petunia axillaris
Source: MapMan bin assignment (PLAZA 5.0)

Nutrient uptake > sulfur assimilation > sulfite detoxification > sulfite oxidase (2):
Peaxi162Scf00420g00552, Peaxi162Scf01327g00121

Identifier: 25.2.2
Parent bin: Nutrient uptake > sulfur assimilation
Child terms with annotated genes: Nutrient uptake > sulfur assimilation > sulfite detoxification > sulfite oxidase (2)
